IMP biosynthesis via salvage pathway in Streptococcus vicugnae

Class: Purine metabolism. Proteins placed by automatic annotation (unreviewed entries).

Sub-pathway: IMP from hypoxanthine
Step 1 of 1: hypoxanthine phosphoribosyltransferase (EC 2.4.2.8). Genes: hpt (E0E04_06675, A0A4V2ZCH3)
  GMP + diphosphate = guanine + 5-phospho-alpha-D-ribose 1-diphosphate [RHEA:25424]
  IMP + diphosphate = hypoxanthine + 5-phospho-alpha-D-ribose 1-diphosphate [RHEA:17973]
